# Tyrosine metabolism - Ruminococcus albus
KEGG pathway ral00350
Organism: Ruminococcus albus (Prokaryotes > Bacteria > Clostridia > Ruminococcus)
The steps and any description are KEGG's general ones. This genome's genes are matched to them by orthology.
Only part of this genome's gene assignments is listed here.
Class: Metabolism > Amino acid metabolism

Reactions:
- L-Tyrosine <=> 3-(4-Hydroxyphenyl)pyruvate. L-Tyrosine + 2-Oxoglutarate <=> 3-(4-Hydroxyphenyl)pyruvate + L-Glutamate (R00734, EC 2.6.1.9). Catalysed by histidinol-phosphate aminotransferase: Rumal_0224.
- 3,4-Dihydroxyphenylethyleneglycol <=> 3,4-Dihydroxymandelaldehyde. 3,4-Dihydroxyphenylethyleneglycol + NAD+ <=> 3,4-Dihydroxymandelaldehyde + NADH + H+ (R04880, EC 1.1.1.1). Catalysed by acetaldehyde dehydrogenase / alcohol dehydrogenase: Rumal_3178, Rumal_3401.
